AGORA2 Pseudoglutamicibacter albus DNF00011: Pyruvate metabolism
Organism: Pseudoglutamicibacter albus DNF00011
10 reactions and 14 genes.
Reactions are grouped by the subsystem they have in other AGORA2 strains.

reaction | equation | compartment | EC | gene rule | PMID
AACGLYDH: aldehyde dehydrogenase (aminoacetaldehyde, nad[c]) | Aminoacetaldehyde + H2O + NAD+ ⇌ Glycine + 2 H+ + NADH | cytoplasm | 1.2.1.3 | HMPREF2128_RS05345 or HMPREF2128_RS05670 or HMPREF2128_RS06825 or HMPREF2128_RS09145 | -
ACCOACL: Acetyl-CoA:carbon-dioxide ligase (ADP-forming) | Acetyl-CoA + Carboxybiotin-carboxyl-carrier protein → Holocarboxylase (biotin covalent bound to Lys residue of apoC) + Malonyl-CoA | cytoplasm | 6.4.1.2 | HMPREF2128_RS07755 and HMPREF2128_RS07755 | -
AKGS: 2-Oxogluterate synthase | CO2 + NADH + Succinyl-CoA → 2-Oxoglutarate + CoA + NAD+ | cytoplasm | 1.2.4.2, 1.8.1.4, 2.3.1.61 | HMPREF2128_RS01235 or HMPREF2128_RS01950 | -
ALCD19: alcohol dehydrogenase (glycerol) | D-Glyceraldehyde + H+ + NADH ⇌ Glycerol + NAD+ | cytoplasm | 1.1.1.1 | HMPREF2128_RS01285 or HMPREF2128_RS05265 or HMPREF2128_RS01900 | -
L_LACD: L-Lactate dehydrogenase, irreversible | 2 Ferricytochrome c + L-lactate → 2 Ferrocytochrome C + 2 H+ + Pyruvate | cytoplasm | - | HMPREF2128_RS05895 | -
POX: pyruvate oxidase | H2O + Pyruvate + Ubiquinone-8 → Acetate + CO2 + Ubiquinol-8 | cytoplasm | 1.2.2.2 | HMPREF2128_RS07055 | -
ACKr: acetate kinase | Acetate + ATP ⇌ Acetyl phosphate + ADP | cytoplasm | 2.7.2.1 | HMPREF2128_RS08765 | -
PTAr: phosphotransacetylase | Acetyl-CoA + phosphate ⇌ Acetyl phosphate + CoA | cytoplasm | 2.3.1.8 | HMPREF2128_RS08770 | -
L_LACD2: L-Lactate dehydrogenase (ubiquinone) | L-lactate + Ubiquinone-8 → Pyruvate + Ubiquinol-8 | cytoplasm | 1.1.2.3 | HMPREF2128_RS05895 | -
L_LACD3: L-Lactate dehydrogenase (menaquinone) | L-lactate + Menaquinone 8 → Menaquinol 8 + Pyruvate | cytoplasm | 1.1.2.3 | HMPREF2128_RS05895 | -

Genes: HMPREF2128_RS05345, HMPREF2128_RS05670, HMPREF2128_RS06825, HMPREF2128_RS09145, HMPREF2128_RS07755, HMPREF2128_RS08765, HMPREF2128_RS01235, HMPREF2128_RS01950, HMPREF2128_RS01285, HMPREF2128_RS05265, HMPREF2128_RS01900, HMPREF2128_RS05895, HMPREF2128_RS07055, HMPREF2128_RS08770